Fatty Acid Degradation in Prevotella heparinolytica
Subsystem of 28113.3 (emmamglass/ProbioticsAndWomensHealth), a genome-scale metabolic model of Prevotella heparinolytica. It holds 4 reactions and 3 genes.
The model file names no subsystems; reactions are grouped by the subsystem or pathway that their identifiers have in BiGG, VMH, KEGG or MetaCyc, so a group may be only a fragment of its pathway.
Gene identifiers with a prefix, such as fnu:FN1424, appear to be sequence matches in KEGG and can belong to other species.

reaction | equation | compartment | EC | gene rule | PMID
rxn31412_c: Butanoyl-CoA:oxygen 2-oxidoreductase | Butyryl-CoA + FAD ⇌ Crotonyl-CoA + FADH2 | cytosol | 1.3.3.6, 1.3.8.1, 1.3.99.- | fnu:FN1424 or dml:Dmul_11600 or laj:A0128_11770 | -
rxn31441_c: Lauroyl-CoA:(acceptor) 2,3-oxidoreductase | (2E)-Dodecenoyl-CoA + FADH2 → Lauroyl-CoA + FAD | cytosol | 1.3.3.6, 1.3.99.-, 1.3.99.13 | dml:Dmul_11600 or laj:A0128_11770 | -
rxn31439_c: Octanoyl-CoA:oxygen 2-oxidoreductase | (2E)-Octenoyl-CoA + FADH2 → Octanoyl-CoA + FAD | cytosol | 1.3.3.6, 1.3.99.-, 1.3.99.13 | dml:Dmul_11600 or laj:A0128_11770 | -
rxn31451_c: Decanoyl-CoA:(acceptor) 2,3-oxidoreductase | (2E)-Decenoyl-CoA + FADH2 → Decanoyl-CoA + FAD | cytosol | 1.3.3.6, 1.3.99.-, 1.3.99.13 | dml:Dmul_11600 or laj:A0128_11770 | -

Genes: fnu:FN1424, dml:Dmul_11600, laj:A0128_11770